A KEGG organism pathway
Organism: Natrarchaeobaculum sulfurireducens AArc-Mg (Prokaryotes > Archaea > Methanobacteriota > Natrarchaeobaculum)
The steps and any description are KEGG's general ones. This genome's genes are matched to them by orthology.

Reaction sequence 1 (genes listed for only part of it):
1) L-Glutamate => 4-Aminobutanoate. Reaction R00261. No gene is listed for this step.
2) 4-Aminobutanoate <=> Succinate semialdehyde. 4-Aminobutanoate + 2-Oxoglutarate <=> Succinate semialdehyde + L-Glutamate (R01648, EC 2.6.1.19). Catalysed by 4-aminobutyrate aminotransferase: AArcMg_1677, AArcMg_2885; 4-aminobutyrate aminotransferase / (S)-3-amino-2-methylpropionate transaminase / 5-aminovalerate transaminase: AArcMg_2890.
3) Succinate semialdehyde => Succinate. Succinate semialdehyde + NAD+ + H2O <=> Succinate + NADH + H+ (R00713, EC 1.2.1.16). Catalysed by succinate-semialdehyde dehydrogenase / glutarate-semialdehyde dehydrogenase: AArcMg_2641. Alternatively: Succinate semialdehyde + NADP+ + H2O <=> Succinate + NADPH + H+ (R00714, EC 1.2.1.16, 1.2.1.79). Catalysed by succinate-semialdehyde dehydrogenase / glutarate-semialdehyde dehydrogenase: AArcMg_2641.

Further reactions:
L-Glutamate <=> Ammonia + 2-Oxoglutarate. L-Glutamate + NAD+ + H2O <=> 2-Oxoglutarate + Ammonia + NADH + H+ (R00243, EC 1.4.1.3). Catalysed by glutamate dehydrogenase (NAD(P)+): AArcMg_2811, AArcMg_1082, AArcMg_1084.
L-Glutamate <=> Ammonia + 2-Oxoglutarate. L-Glutamate + NADP+ + H2O <=> 2-Oxoglutarate + Ammonia + NADPH + H+ (R00248, EC 1.4.1.3). Catalysed by glutamate dehydrogenase (NAD(P)+): AArcMg_2811, AArcMg_1082, AArcMg_1084.
L-Glutamate => L-Glutamine. ATP + L-Glutamate + Ammonia <=> ADP + Orthophosphate + L-Glutamine (R00253, EC 6.3.1.2). Catalysed by glutamine synthetase: AArcMg_1589, AArcMg_0555.
L-Glutamine => Ammonia + L-Glutamate. L-Glutamine + H2O <=> L-Glutamate + Ammonia (R00256, EC 3.5.1.2, 6.3.5.5). Catalysed by carbamoyl-phosphate synthase large subunit: AArcMg_1554; carbamoyl-phosphate synthase small subunit: AArcMg_0623; phosphoribosylformylglycinamidine synthase subunit PurQ / glutaminase: AArcMg_3409.
L-Glutamine => Carbamoyl phosphate. 2 ATP + L-Glutamine + HCO3- + H2O <=> 2 ADP + Orthophosphate + L-Glutamate + Carbamoyl phosphate (R00575, EC 6.3.5.5). Catalysed by carbamoyl-phosphate synthase large subunit: AArcMg_1554; carbamoyl-phosphate synthase small subunit: AArcMg_0623.
L-Glutamine => D-Glucosamine 6-phosphate. L-Glutamine + D-Fructose 6-phosphate <=> L-Glutamate + D-Glucosamine 6-phosphate (R00768, EC 2.6.1.16). Catalysed by glutamine---fructose-6-phosphate transaminase (isomerizing): AArcMg_1272.
L-Glutamine => 5-Phosphoribosylamine. 5-Phosphoribosylamine + Diphosphate + L-Glutamate <=> L-Glutamine + 5-Phospho-alpha-D-ribose 1-diphosphate + H2O (R01072, EC 2.4.2.14). Catalysed by amidophosphoribosyltransferase: AArcMg_3055.
Pyruvate => L-Alanine. L-Alanine + NAD+ + H2O <=> Pyruvate + Ammonia + NADH + H+ (R00396, EC 1.4.1.1). Catalysed by alanine dehydrogenase: AArcMg_3269, AArcMg_1068.
L-Alanine => Pyruvate. L-Alanine + Glyoxylate <=> Pyruvate + Glycine (R00369, EC 2.6.1.44). Catalysed by alanine-glyoxylate transaminase / serine-glyoxylate transaminase / serine-pyruvate transaminase: AArcMg_1940.
L-Aspartate <=> Oxaloacetate. L-Aspartate + 2-Oxoglutarate <=> Oxaloacetate + L-Glutamate (R00355, EC 2.6.1.1). Catalysed by aspartate aminotransferase: AArcMg_3216, AArcMg_2050, AArcMg_1044, AArcMg_0590.
L-Aspartate => Oxaloacetate. L-Aspartate + H2O + Oxygen <=> Oxaloacetate + Ammonia + Hydrogen peroxide (R00357, EC 1.4.3.16). Catalysed by L-aspartate oxidase: AArcMg_3161.
L-Asparagine => L-Aspartate. L-Asparagine + H2O <=> L-Aspartate + Ammonia (R00485, EC 3.5.1.1). Catalysed by L-asparaginase: AArcMg_3145; L-asparaginase / beta-aspartyl-peptidase: AArcMg_3183.
L-Aspartate <=> L-Asparagine. ATP + L-Aspartate + L-Glutamine + H2O <=> AMP + Diphosphate + L-Asparagine + L-Glutamate (R00578, EC 6.3.5.4). Catalysed by asparagine synthase (glutamine-hydrolysing): AArcMg_2789, AArcMg_1854.
L-Aspartate => N6-(1,2-Dicarboxyethyl)-AMP. GTP + IMP + L-Aspartate <=> GDP + Orthophosphate + N6-(1,2-Dicarboxyethyl)-AMP (R01135, EC 6.3.4.4). Catalysed by adenylosuccinate synthase: AArcMg_1722.
N6-(1,2-Dicarboxyethyl)-AMP => Fumarate. N6-(1,2-Dicarboxyethyl)-AMP <=> Fumarate + AMP (R01083, EC 4.3.2.2). Catalysed by adenylosuccinate lyase: AArcMg_0617.
L-Aspartate => N-Carbamoyl-L-aspartate. Carbamoyl phosphate + L-Aspartate <=> Orthophosphate + N-Carbamoyl-L-aspartate (R01397, EC 2.1.3.2). Catalysed by aspartate carbamoyltransferase catalytic subunit: AArcMg_1762; aspartate carbamoyltransferase regulatory subunit: AArcMg_1763.
L-Aspartate => N-(L-Arginino)succinate. ATP + L-Citrulline + L-Aspartate <=> AMP + Diphosphate + N-(L-Arginino)succinate (R01954, EC 6.3.4.5). Catalysed by argininosuccinate synthase: AArcMg_3551.
N-(L-Arginino)succinate => Fumarate. N-(L-Arginino)succinate <=> Fumarate + L-Arginine (R01086, EC 4.3.2.1). Catalysed by argininosuccinate lyase: AArcMg_3552.

Name of this pathway: Alanine, aspartate and glutamate metabolism - Natrarchaeobaculum sulfurireducens AArc-Mg
KEGG pathway nag00250
Class: Metabolism > Amino acid metabolism
